Propanoate metabolism in Lactobacillus salivarius ERR2221323
Subsystem of AGORA2 Lactobacillus salivarius ERR2221323, a genome-scale metabolic model of Lactobacillus salivarius ERR2221323, version 2.01. It holds 3 reactions and 4 genes.
Reactions are grouped by the subsystem they have in other AGORA2 strains.

reaction | equation | compartment | EC | gene rule | PMID
OBTFL: 2-Oxobutanoate formate lyase | 2-Oxobutanoate + CoA → Formate + Propanoyl-CoA | cytoplasm | 2.3.1.54 | ERR2221323.contigs.RAST.CDS.297 | -
PTA2: Phosphate acetyltransferase | phosphate + Propanoyl-CoA → CoA + Propanoyl phosphate | cytoplasm | 2.3.1.8 | ERR2221323.contigs.RAST.CDS.1477 | -
PPAKr: Propionate kinase | ADP + Propanoyl phosphate ⇌ ATP + Propionate | cytoplasm | 2.7.2.1 | ERR2221323.contigs.RAST.CDS.191 or ERR2221323.contigs.RAST.CDS.1515 | -